One subsystem of AGORA2 Alloscardovia omnicolens F0580, a genome-scale metabolic model of Alloscardovia omnicolens F0580, version 2.01: 7 reactions and 6 genes.

1. Erythrose 4-phosphate dehydrogenase, EC 1.2.1.72
   D-Erythrose 4-phosphate + H2O + NAD+ <-> 4-Phospho-D-erythronate + 2 H+ + NADH  (cytosol)
   Genes: HMPREF9244_RS04815
   MetaNetX MNXR1822

2. Pyridoxine biosynthesis glutamine amidotransferase, EC 2.4.2.-
   Glyceraldehyde 3-phosphate + L-glutamine + D-ribulose 5-phosphate(2-) -> L-glutamate + 3 H2O + H+ + phosphate + Pyridoxal 5-phosphate  (cytosol)
   Genes: HMPREF9244_RS05070 or HMPREF9244_RS05065
   MetaNetX MNXR79873

3. O-Phospho-4-hydroxy-L-threonine:2-oxoglutarate aminotransferase, EC 2.6.1.52
   L-glutamate + 2-Oxo-3-hydroxy-4-phosphobutanoate <-> 2-Oxoglutarate + O-Phospho-4-hydroxy-L-threonine  (cytosol)
   Genes: HMPREF9244_RS02130
   MetaNetX MNXR32039

4. 4-Hydroxy-L-threonine synthase, EC 4.2.3.1
   H2O + O-Phospho-4-hydroxy-L-threonine -> 4-Hydroxy-L-threonine + phosphate  (cytosol)
   Genes: HMPREF9244_RS04030
   MetaNetX MNXR239

5. Pyridoxamine Kinase, EC 2.7.1.35
   ATP + Pyridoxamine -> ADP + H+ + Pyridoxamine 5-phosphate  (cytosol)
   Genes: HMPREF9244_RS04200
   Rhea 25107; KEGG R02493; MetaNetX MNXR103357

6. Pyridoxal Kinase, EC 2.7.1.35
   ATP + Pyridoxal -> ADP + H+ + Pyridoxal 5-phosphate  (cytosol)
   Genes: HMPREF9244_RS04200
   Rhea 10227; KEGG R00174; MetaNetX MNXR103361

7. Pyridoxine Kinase, EC 2.7.1.35
   ATP + Pyridoxine -> ADP + H+ + Pyridoxine 5-phosphate  (cytosol)
   Genes: HMPREF9244_RS04200
   Rhea 25111; KEGG R01909; MetaNetX MNXR103362

Subsystem: Vitamin B6 metabolism